# Enzyme classification > EC_1 oxidoreductases > EC_1-1 oxidoreductase acting on CH-OH group of donor

Organism: Solanum tuberosum
Source: MapMan bin assignment (Mercator4 v7, UniTato)

Genes assigned to this bin (222):
Soltu.DM.09G001690, Soltu.DM.02G004910, Soltu.DM.01G033150, Soltu.DM.09G030770, Soltu.DM.11G001970, Soltu.DM.04G002280, Soltu.DM.01G038950, Soltu.DM.03G003200, Soltu.DM.09G030800, Soltu.DM.06G015550, Soltu.DM.03G028320, Soltu.DM.02G006240, Soltu.DM.11G002260, Soltu.DM.04G004200, Soltu.DM.04G004100, Soltu.DM.06G020470, Soltu.DM.08G023870, Soltu.DM.09G031180, Soltu.DM.07G022590, Soltu.DM.01G002080, Soltu.DM.09G001800, Soltu.DM.02G003820, Soltu.DM.01G050290, Soltu.DM.09G030790, Soltu.DM.01G033120,
Sotub11g008690, Soltu.DM.12G008570, Soltu.DM.09G025120, Soltu.DM.05G013450, Soltu.DM.06G033830, Soltu.DM.11G004640, Soltu.DM.12G005650, Soltu.DM.02G019210, Soltu.DM.11G001050, Soltu.DM.03G019350, Soltu.DM.09G026740, Soltu.DM.09G001790, Soltu.DM.02G031050, Soltu.DM.07G020660, Soltu.DM.03G008800, Soltu.DM.10G027910, Soltu.DM.09G001680, Soltu.DM.03G025640, Soltu.DM.02G013250, Soltu.DM.11G002270, Soltu.DM.06G021200, Soltu.DM.02G013160, Soltu.DM.09G030780, Soltu.DM.08G026690, Sotub11g008100,
Soltu.DM.12G011070, Soltu.DM.06G027640, Soltu.DM.06G028000, Soltu.DM.06G033820, Soltu.DM.10G003260, Soltu.DM.04G038040, Soltu.DM.02G013180, Soltu.DM.11G002250, Soltu.DM.06G012890, Soltu.DM.03G011790, Soltu.DM.06G021080, Soltu.DM.02G012260, Soltu.DM.06G033850, Soltu.DM.05G010900, Soltu.DM.03G036940, Soltu.DM.02G013170, PGSC0003DMG400016984, Soltu.DM.04G000190, Soltu.DM.02G018990, Soltu.DM.02G018980, Soltu.DM.02G009480, Soltu.DM.03G020230, Soltu.DM.09G030860, Soltu.DM.09G001780, Soltu.DM.11G002190,
Soltu.DM.11G002650, Soltu.DM.03G037610, Soltu.DM.11G024250, Soltu.DM.01G036580, Soltu.DM.08G014620, Soltu.DM.02G033700, Soltu.DM.04G037980, Soltu.DM.01G033130, Soltu.DM.11G002050, Soltu.DM.11G024270, Soltu.DM.12G028430, Soltu.DM.11G024240, Soltu.DM.03G012510, Soltu.DM.05G014380, Soltu.DM.11G002040, Soltu.DM.05G003700, Soltu.DM.03G036950, Soltu.DM.03G014880, Soltu.DM.08G005980, Soltu.DM.02G021540, Soltu.DM.08G025160, Soltu.DM.08G005300, Soltu.DM.01G000940, Soltu.DM.02G002900, Soltu.DM.11G002220,
Soltu.DM.02G013110, Soltu.DM.05G012310, Soltu.DM.01G033170, Soltu.DM.12G010450, Soltu.DM.12G010030, Soltu.DM.06G027060, Soltu.DM.11G002630, Soltu.DM.01G028800, Soltu.DM.10G014590, Soltu.DM.03G036520, Soltu.DM.01G036560, Soltu.DM.02G013100, Soltu.DM.07G017680, Soltu.DM.06G025580, Soltu.DM.11G002660, Soltu.DM.06G011630, Soltu.DM.08G026680, Soltu.DM.01G040700, Soltu.DM.06G024630, Soltu.DM.07G001190, Soltu.DM.10G018070, Soltu.DM.09G025100, Soltu.DM.02G022860, Soltu.DM.02G002820, Soltu.DM.02G010600,
Sotub04g006920, Soltu.DM.11G024280, Soltu.DM.09G021680, Soltu.DM.03G018850, Soltu.DM.09G025110, Soltu.DM.02G022190, Soltu.DM.02G012680, Soltu.DM.06G003790, Soltu.DM.01G033140, Soltu.DM.11G002670, Soltu.DM.11G004350, Soltu.DM.05G007100, Soltu.DM.09G009380, Soltu.DM.03G035720, Soltu.DM.02G013240, Soltu.DM.12G008230, Soltu.DM.01G032760, Soltu.DM.02G024900, Soltu.DM.05G010420, Soltu.DM.11G002230, Soltu.DM.02G018970, Soltu.DM.03G014840, Soltu.DM.10G025800, Soltu.DM.03G035380, Soltu.DM.03G011770,
Soltu.DM.12G016030, Soltu.DM.11G001940, Soltu.DM.02G013200, Soltu.DM.02G033900, Soltu.DM.11G002060, Soltu.DM.11G019330, Soltu.DM.02G020730, Soltu.DM.12G010440, Soltu.DM.08G000530, Soltu.DM.02G000510, Soltu.DM.03G014870, Soltu.DM.03G036930, Soltu.DM.06G020480, Soltu.DM.02G018960, Soltu.DM.03G020220, Soltu.DM.04G021610, Soltu.DM.03G007700, Soltu.DM.11G002640, Soltu.DM.11G024220, Soltu.DM.04G018120, Soltu.DM.10G020140, Soltu.DM.09G031080, Soltu.DM.02G013280, Soltu.DM.06G033860, Soltu.DM.09G031030,
Soltu.DM.09G014380, Soltu.DM.02G013220, Soltu.DM.08G007550, Soltu.DM.02G013260, Soltu.DM.03G019340, Soltu.DM.05G005100, Soltu.DM.01G013080, Soltu.DM.03G002440, PGSC0003DMG400016113, Soltu.DM.05G019720, Soltu.DM.06G020460, Soltu.DM.02G013150, Soltu.DM.12G011430, Soltu.DM.12G025380, Soltu.DM.02G015040, Soltu.DM.01G033160, Soltu.DM.11G024070, Soltu.DM.03G036960, Soltu.DM.02G002830, Soltu.DM.05G002020, Soltu.DM.02G003420, Soltu.DM.01G031350, Soltu.DM.11G015780, Soltu.DM.05G012290, Soltu.DM.01G020280,
Soltu.DM.02G019000, Soltu.DM.04G004110, Soltu.DM.04G035420, Soltu.DM.01G033110, Soltu.DM.02G013210, Soltu.DM.03G035370, Soltu.DM.01G046930, Sotub02g016550, Soltu.DM.03G032360, Sotub09g030980, Soltu.DM.03G033020, Soltu.DM.03G029490, Soltu.DM.02G033150, Soltu.DM.11G002020, Soltu.DM.03G012540, Soltu.DM.10G024370, Soltu.DM.11G017670, Soltu.DM.02G013270, Soltu.DM.10G006810, Soltu.DM.03G011780, Soltu.DM.07G015360, Soltu.DM.01G032780

Identifier: 50.1.1
Parent bin: Enzyme classification > EC_1 oxidoreductases
